Serine biosynthesis in Methanobacterium lacus AL-21

Genome GCF_000191585.1 (Euryarchaeota); 3 of 4 orthologous groups present.

- SerA, Phosphoglycerate dehydrogenase (COG0111; EC 1.1.1.95): METBO_RS02145 (WP_013644025.1, 525 aa)
  (2R)-3-phosphoglycerate + NAD(+) = 3-phosphooxypyruvate + NADH + H(+)
- SerB, Phosphoserine phosphatase (COG0560; EC 3.1.3.3): METBO_RS00530 (WP_013643710.1, 306 aa), METBO_RS10255 (WP_013645645.1, 600 aa)
  (1) O-phospho-L-serine + H2O = L-serine + phosphate. (2) O-phospho-D-serine + H2O = D-serine + phosphate
- GlyA, Glycine/serine hydroxymethyltransferase (COG0112; EC 2.1.2.1): METBO_RS00815 (WP_013643765.1, 421 aa), METBO_RS06225 (WP_013644836.1, 421 aa)
  (6R)-5,10-methylene-5,6,7,8-tetrahydrofolate + glycine + H2O = (6S)-5,6,7,8-tetrahydrofolate + L-serine
Not found in this genome: SerC (COG1932)
